Organism: Eragrostis curvula
Source: MapMan bin assignment (PLAZA 5.0)

Genes assigned to this bin (4):
EJB05_05737, EJB05_47731, EJB05_47780, EJB05_52699

MapMan bin: Protein biosynthesis > organelle machinery > mitochondrial ribosome > large ribosomal subunit proteome > component mtRPL13
Identifier: 17.7.1.1.12
Parent bin: Protein biosynthesis > organelle machinery > mitochondrial ribosome > large ribosomal subunit proteome
